EMBL GEMs Spirillospora albida NRRL B 3350: Fatty Acid Metabolism
Organism: Spirillospora albida NRRL B 3350
5 reactions and 3 genes.
The model file names no subsystems; reactions are grouped by the subsystem or pathway that their identifiers have in BiGG, VMH, KEGG or MetaCyc, so a group may be only a fragment of its pathway.

1. Palmitoyl CoA desaturase  n C160CoA   n C161CoA, EC 1.14.19.1
   H+ + NADPH + O2 + Palmitoyl-CoA (n-C16:0CoA) -> 2 H2O + Hexadecenoyl-CoA (n-C16:1CoA) + NADP+  (cytosol)
   Genes: WP_030170164.1

2. Stearoyl CoA desaturase  n C180CoA   n C181CoA, EC 1.14.19.1
   H+ + NADPH + O2 + Stearoyl-CoA (n-C18:0CoA) -> 2 H2O + NADP+ + Octadecenoyl-CoA (n-C18:1CoA)  (cytosol)
   Genes: WP_030164633.1

3. Fatty acid synthase  n C140, EC 2.3.1.85
   Dodecanoate (n-C12:0) + 3 H+ + Malonyl-CoA + 2 NADPH -> CO2 + CoA + H2O + 2 NADP+ + Tetradecanoate (n-C14:0)  (cytosol)
   Genes: WP_030167024.1

4. FAS200
   3 H+ + Malonyl-CoA + 2 NADPH + Octadecanoate (n-C18:0) -> CO2 + CoA + H2O + 2 NADP+ + Arachidic acid  (cytosol)

5. PLCD
   H2O + Phosphatidyl 1D myo inositol -> 1,2-Diacyl-sn-glycerol (dihexadecanoyl, n-C16:0) + H+ + 1D-myo-Inositol 1-phosphate  (cytosol)